A KEGG organism pathway
Organism: Anser brachyrhynchus (Pink-footed goose)
The steps and any description are KEGG's general ones. This genome's genes are matched to them by orthology.
Only part of this genome's gene assignments is listed here.

## Reactions
Dopamine => 3-Methoxytyramine. S-Adenosyl-L-methionine + Dopamine <=> S-Adenosyl-L-homocysteine + 3-Methoxytyramine (R04301, EC 2.1.1.6). Catalysed by catechol O-methyltransferase: COMT (308179510), LOC308200881 (308200881).

This pathway is Betalain biosynthesis - Anser brachyrhynchus (Pink-footed goose).
KEGG pathway abrc00965
Class: Metabolism > Biosynthesis of other secondary metabolites
